# Vesicle trafficking > post-Golgi trafficking > vesicle tethering > HOPS/CORVET tethering complexes > CORVET-specific component VPS8

Organism: Selaginella moellendorffii
Source: MapMan bin assignment (PLAZA 5.0)

Genes assigned to this bin (1):
- SMO114G0120

Identifier: 22.3.4.9.8
Parent bin: Vesicle trafficking > post-Golgi trafficking > vesicle tethering > HOPS/CORVET tethering complexes
